Lysine biosynthesis - Demequina capsici
KEGG pathway dcp00300
Organism: Demequina capsici (Prokaryotes > Bacteria > Actinomycetota > Demequina)
The steps and any description are KEGG's general ones. This genome's genes are matched to them by orthology.
Class: Metabolism > Amino acid metabolism

## Lysine biosynthesis, succinyl-DAP pathway, aspartate => lysine (module M00016, complete in this genome)
(1) L-Aspartate => 4-Phospho-L-aspartate. ATP + L-Aspartate <=> ADP + 4-Phospho-L-aspartate (R00480, EC 2.7.2.4). Catalysed by aspartate kinase: RN607_12965.
(2) 4-Phospho-L-aspartate => L-Aspartate 4-semialdehyde. L-Aspartate 4-semialdehyde + Orthophosphate + NADP+ <=> 4-Phospho-L-aspartate + NADPH + H+ (R02291, EC 1.2.1.11). Catalysed by aspartate-semialdehyde dehydrogenase: RN607_12970.
(3) L-Aspartate 4-semialdehyde => (2S,4S)-4-Hydroxy-2,3,4,5-tetrahydrodipicolinate. L-Aspartate 4-semialdehyde + Pyruvate <=> (2S,4S)-4-Hydroxy-2,3,4,5-tetrahydrodipicolinate + H2O (R10147, EC 4.3.3.7). Catalysed by 4-hydroxy-tetrahydrodipicolinate synthase: dapA (RN607_08615).
(4) (2S,4S)-4-Hydroxy-2,3,4,5-tetrahydrodipicolinate => 2,3,4,5-Tetrahydrodipicolinate. 2,3,4,5-Tetrahydrodipicolinate + NAD+ + H2O <=> (2S,4S)-4-Hydroxy-2,3,4,5-tetrahydrodipicolinate + NADH + H+ (R04198, EC 1.17.1.8). Catalysed by 4-hydroxy-tetrahydrodipicolinate reductase: dapB (RN607_08655). Alternatively: 2,3,4,5-Tetrahydrodipicolinate + NADP+ + H2O <=> (2S,4S)-4-Hydroxy-2,3,4,5-tetrahydrodipicolinate + NADPH + H+ (R04199, EC 1.17.1.8). Catalysed by 4-hydroxy-tetrahydrodipicolinate reductase: dapB.
(5) 2,3,4,5-Tetrahydrodipicolinate => N-Succinyl-2-L-amino-6-oxoheptanedioate. Succinyl-CoA + 2,3,4,5-Tetrahydrodipicolinate + H2O <=> CoA + N-Succinyl-2-L-amino-6-oxoheptanedioate (R04365, EC 2.3.1.117). Catalysed by 2,3,4,5-tetrahydropyridine-2,6-dicarboxylate N-succinyltransferase: dapD (RN607_03195).
(6) N-Succinyl-2-L-amino-6-oxoheptanedioate <=> N-Succinyl-LL-2,6-diaminoheptanedioate. N-Succinyl-LL-2,6-diaminoheptanedioate + 2-Oxoglutarate <=> N-Succinyl-2-L-amino-6-oxoheptanedioate + L-Glutamate (R04475, EC 2.6.1.17). Catalysed by acetylornithine/N-succinyldiaminopimelate aminotransferase: RN607_08010.
(7) N-Succinyl-LL-2,6-diaminoheptanedioate => LL-2,6-Diaminoheptanedioate. N-Succinyl-LL-2,6-diaminoheptanedioate + H2O <=> Succinate + LL-2,6-Diaminoheptanedioate (R02734, EC 3.5.1.18). Catalysed by succinyl-diaminopimelate desuccinylase: dapE (RN607_03205).
(8) LL-2,6-Diaminoheptanedioate <=> meso-2,6-Diaminoheptanedioate (R02735, EC 5.1.1.7). Catalysed by diaminopimelate epimerase: dapF (RN607_08550).
(9) meso-2,6-Diaminoheptanedioate => L-Lysine. meso-2,6-Diaminoheptanedioate <=> L-Lysine + CO2 (R00451, EC 4.1.1.20). Catalysed by diaminopimelate decarboxylase: lysA (RN607_10700).

## Further reactions
- 2-Oxoadipate <=> L-2-Aminoadipate. L-2-Aminoadipate + 2-Oxoglutarate <=> 2-Oxoadipate + L-Glutamate (R01939, EC 2.6.1.39). Catalysed by 2-aminoadipate transaminase: RN607_14065.
- meso-2,6-Diaminoheptanedioate => UDP-N-acetylmuramoyl-L-alanyl-gamma-D-glutamyl-meso-2,6-diaminopimelate. ATP + UDP-N-acetylmuramoyl-L-alanyl-D-glutamate + meso-2,6-Diaminoheptanedioate <=> ADP + Orthophosphate + UDP-N-acetylmuramoyl-L-alanyl-gamma-D-glutamyl-meso-2,6-diaminopimelate (R02788, EC 6.3.2.13). Catalysed by UDP-N-acetylmuramoyl-L-alanyl-D-glutamate--2,6-diaminopimelate ligase: RN607_08450.
- UDP-N-acetylmuramoyl-L-alanyl-gamma-D-glutamyl-meso-2,6-diaminopimelate => UDP-N-acetylmuramoyl-L-alanyl-D-glutamyl-6-carboxy-L-lysyl-D-alanyl-D-alanine. ATP + UDP-N-acetylmuramoyl-L-alanyl-gamma-D-glutamyl-meso-2,6-diaminopimelate + D-Alanyl-D-alanine <=> ADP + Orthophosphate + UDP-N-acetylmuramoyl-L-alanyl-D-glutamyl-6-carboxy-L-lysyl-D-alanyl-D-alanine (R04617, EC 6.3.2.10). Catalysed by UDP-N-acetylmuramoyl-tripeptide--D-alanyl-D-alanine ligase: murF (RN607_08445).
- L-Homoserine <=> L-Aspartate 4-semialdehyde. L-Homoserine + NAD+ <=> L-Aspartate 4-semialdehyde + NADH + H+ (R01773, EC 1.1.1.3). Catalysed by homoserine dehydrogenase: RN607_10675.
- L-Homoserine <=> L-Aspartate 4-semialdehyde. L-Homoserine + NADP+ <=> L-Aspartate 4-semialdehyde + NADPH + H+ (R01775, EC 1.1.1.3). Catalysed by homoserine dehydrogenase: RN607_10675.

## Modules complete in this genome
- Lysine biosynthesis, succinyl-DAP pathway, aspartate => lysine (M00016)
